A KEGG organism pathway
Organism: Macaca thibetana thibetana (Pere David's macaque) (Eukaryotes > Animals > Mammals > Primates)
Derived from the reference map by orthology, which does not show that the pathway is active here.

[Interactions and regulation (reference wiring, genes placed by orthology)]
* DLL3/DLL1/DLL4 activates NOTCH3.
* NOTCH3 activates the complex of MAML2/MAML3/MAML1 + RBPJ/RBPJL and the complex of NFKB1 + RELA.
* The complex of NFKB1 + RELA induces expression of IFNG.
* The complex of MAML2/MAML3/MAML1 + RBPJ/RBPJL induces expression of TBX21.
* IFNG activates IFNGR1/IFNGR2.
* IFNGR1/IFNGR2 activates STAT1.
* IFNGR1/IFNGR2 binds JAK1/JAK2.
* STAT1 induces expression of TBX21, IFNG and IL12RB1/IL12RB2.
* IL12A/IL12B activates IL12RB1/IL12RB2.
* IL12RB1/IL12RB2 activates STAT4.
* IL12RB1/IL12RB2 binds JAK2 and TYK2.
* STAT4 induces expression of TBX21, IFNG and IL12RB1/IL12RB2.
* CD4 binds LCK.
* LCK activates 126934295 [ZAP70].
* 126934295 [ZAP70] activates LAT.
* LAT activates PLCG1.
* PLCG1 activates D-myo-Inositol 1,4,5-trisphosphate and Diacylglycerol.
* Diacylglycerol activates PRKCQ.
* PRKCQ indirectly activates CHUK/IKBKB/IKBKG.
* CHUK/IKBKB/IKBKG phosphorylates NFKBIB/NFKBIA/NFKBIE.
* Calcium cation activates PPP3CA group (PPP3CA, PPP3CC, PPP3CB, PPP3R1, PPP3R2).
* PPP3CA group activates NFATC2/NFATC1/NFATC3 by dephosphorylation.
* NFATC2/NFATC1/NFATC3 induces expression of TBX21, IFNG, IL12RB1/IL12RB2, GATA3, IL2RA, IL4R, IL4, IL2, IL5 and IL13.
* 126952222 [MHC2] group (126952222 [MHC2], 126952695 [MHC2], 126952697 [MHC2], 126952698 [MHC2], 126952699 [MHC2], 126952700 [MHC2], 126952701 [MHC2], 126952702 [MHC2], 126952777 [MHC2], 126952785 [MHC2], 126952790 [MHC2], 126952792 [MHC2], 126952793 [MHC2], 126952833 [MHC2]) activates the complex of 126951109 [TRBV] + 126958307 [TRAV] + CD247.
* The complex of 126951109 [TRBV] + 126958307 [TRAV] + CD247 binds 126934295 [ZAP70].
* MAPK1/MAPK3 activates FOS by phosphorylation.
* FOS induces expression of TBX21, IFNG, IL12RB1/IL12RB2, GATA3, IL2RA, IL4R, IL4, IL2, IL5 and IL13.
* NFKB1/RELA dissociates from NFKBIB/NFKBIA/NFKBIE.
* NFKB1/RELA induces expression of TBX21, IFNG, IL12RB1/IL12RB2, GATA3, IL2RA, IL4R, IL4, IL2, IL5 and IL13.
* IL2 activates IL2RA/IL2RB/IL2RG.
* IL2RA/IL2RB/IL2RG activates STAT5B/126938428 [STAT5A].
* IL2RA/IL2RB/IL2RG binds JAK1/JAK3.
* STAT5B/126938428 [STAT5A] induces expression of GATA3, IL2RA, IL4R, IL4 and IL2.
* MAPK11 group (MAPK11, MAPK12, MAPK13, MAPK14) activates JUN by phosphorylation.
* JUN induces expression of TBX21, IFNG, IL12RB1/IL12RB2, GATA3, IL2RA, IL4R, IL4, IL2, IL5 and IL13.
* MAPK10/MAPK9/MAPK8 activates JUN by phosphorylation.
* IL4 activates IL4R.
* IL4R activates STAT6.
* IL4R binds JAK1/JAK3.
* STAT6 induces expression of GATA3, IL2RA, IL4R, IL4 and IL2.
* GATA3 induces expression of GATA3, IL2RA, IL4R, IL4, IL2, IL5, IL13 and MAF.
* GATA3 inhibits TBX21.
* GATA3 represses expression of IL12RB1/IL12RB2.
* TBX21 induces expression of IFNG and IL12RB1/IL12RB2.
* TBX21 represses expression of GATA3 and IL4.
* TBX21 binds RUNX3.
* JAG1/JAG2 activates NOTCH1/NOTCH2.
* NOTCH1/NOTCH2 activates the complex of MAML2/MAML3/MAML1 + RBPJ/RBPJL.
* The complex of MAML2/MAML3/MAML1 + RBPJ/RBPJL induces expression of GATA3 and IL4.
* MAF induces expression of IL2RA, IL4R and IL4.

[Genes]
* PLCG1 (126963902): 1-phosphatidylinositol 4,5-bisphosphate phosphodiesterase gamma-1 isoform X1 [K01116; EC 3.1.4.11]
* NFKB1 (126955390): nuclear factor NF-kappa-B p105 subunit [K02580]
* NFKBIB (126942055): NF-kappa-B inhibitor beta [K02581]
* NOTCH1 (126936867): neurogenic locus notch homolog protein 1 [K02599]
* PPP3CA (126954988): protein phosphatase 3 catalytic subunit alpha isoform X1 [K04348; EC 3.1.3.16]
* PPP3CC (126961264): serine\/threonine-protein phosphatase 2B catalytic subunit gamma isoform isoform X1 [K04348; EC 3.1.3.16]
* PPP3CB (126962430): serine\/threonine-protein phosphatase 2B catalytic subunit beta isoform isoform X1 [K04348; EC 3.1.3.16]
* MAPK1 (126929669): mitogen-activated protein kinase 1 [K04371; EC 2.7.11.24]
* MAPK3 (126944456): mitogen-activated protein kinase 3 isoform X1 [K04371; EC 2.7.11.24]
* FOS (126959543): protein c-Fos [K04379]
* MAPK10 (126954697): mitogen-activated protein kinase 8/9/10 (c-Jun N-terminal kinase) [K04440; EC 2.7.11.24]
* MAPK9 (126956917): mitogen-activated protein kinase 8/9/10 (c-Jun N-terminal kinase) [K04440; EC 2.7.11.24]
* MAPK8 (126963142): mitogen-activated protein kinase 8/9/10 (c-Jun N-terminal kinase) [K04440; EC 2.7.11.24]
* MAPK11 (126929437): p38 MAP kinase [K04441; EC 2.7.11.24]
* MAPK12 (126929447): p38 MAP kinase [K04441; EC 2.7.11.24]
* MAPK13 (126952773): p38 MAP kinase [K04441; EC 2.7.11.24]
* MAPK14 (126952775): p38 MAP kinase [K04441; EC 2.7.11.24]
* NFATC1 (126941512): nuclear factor of activated T-cells, cytoplasmic 1 [K04446]
* JAK2 (126937558): Janus kinase 2 [K04447; EC 2.7.10.2]
* JUN (126962798): transcription factor AP-1 [K04448]
* CHUK (126963067): inhibitor of nuclear factor kappa-B kinase subunit alpha [K04467; EC 2.7.11.10]
* IFNG (126930989): interferon gamma [K04687]
* NFKBIA (126959170): NF-kappa-B inhibitor alpha [K04734]
* RELA (126935358): transcription factor p65 [K04735]
* IL12RB1 (126942203): interleukin-12 receptor subunit beta-1 isoform X1 [K05063]
* IL12RB2 (126939056): interleukin-12 receptor subunit beta-2 [K05064]
* IL2RA (126962923): interleukin-2 receptor subunit alpha [K05068]
* IL2RB (126963717): interleukin-2 receptor subunit beta isoform X1 [K05069]
* IL2RG (126946182): cytokine receptor common subunit gamma isoform X1 [K05070]
* IL4R (126944434): interleukin-4 receptor subunit alpha isoform X1 [K05071]
* IFNGR1 (126952034): interferon gamma receptor 1 isoform X1 [K05132]
* IFNGR2 (126951668): interferon gamma receptor 2 [K05133]
* IL12A (126949358): interleukin-12 subunit alpha isoform X1 [K05406]
* IL12B (126957215): interleukin-12 subunit beta [K05425]
* IL5 (126956041): interleukin-5 [K05428]
* IL2 (126955754): interleukin-2 [K05429]
* IL4 (126956021): interleukin-4 isoform X1 [K05430]
* IL13 (126956018): interleukin-13 [K05435]
* LCK (126957341): tyrosine-protein kinase Lck isoform X1 [K05856; EC 2.7.10.2]
* NFKBIE (126952407): NF-kappa-B inhibitor epsilon [K05872]
* DLL3 (126942003): delta-like protein 3 isoform X1 [K06051]
* DLL1 (126952479): delta-like protein 1 [K06051]
* DLL4 (126959819): delta-like protein 4 [K06051]
* JAG1 (126964413): protein jagged-1 isoform X1 [K06052]
* RBPJ (126954808): recombining binding protein suppressor of hairless isoform X1 [K06053]
* RBPJL (126963822): recombining binding protein suppressor of hairless-like protein isoform X1 [K06053]
* MAML2 (126935893): mastermind-like protein 2 isoform X1 [K06061]
* MAML3 (126954601): mastermind-like protein 3 [K06061]
* MAML1 (126956890): mastermind-like protein 1 [K06061]
* PPP3R1 (126934067): calcineurin subunit B type 1 isoform X1 [K06268]
* PPP3R2 (126937786): calcineurin subunit B type 2 [K06268]
* 126936070: T-cell surface glycoprotein CD3 delta chain isoform X1 [K06450]
* 126936068: T-cell surface glycoprotein CD3 epsilon chain [K06451]
* 126936067: T-cell surface glycoprotein CD3 gamma chain isoform X1 [K06452]
* CD247 (126941708): T-cell surface glycoprotein CD3 zeta chain isoform X1 [K06453]
* CD4 (126930442): T-cell surface glycoprotein CD4 [K06454]
* 126952222: MHC class II antigen [K06752]
* 126952695: MHC class II antigen [K06752]
* 126952697: MHC class II antigen [K06752]
* 126952698: MHC class II antigen [K06752]
* 126952699: MHC class II antigen [K06752]
* 126952700: MHC class II antigen [K06752]
* 126952701: MHC class II antigen [K06752]
* 126952702: MHC class II antigen [K06752]
* 126952777: MHC class II antigen [K06752]
* 126952785: MHC class II antigen [K06752]
* 126952790: MHC class II antigen [K06752]
* 126952792: MHC class II antigen [K06752]
* 126952793: MHC class II antigen [K06752]
* 126952833: MHC class II antigen [K06752]
* IKBKB (126960750): inhibitor of nuclear factor kappa-B kinase subunit beta [K07209; EC 2.7.11.10]
* IKBKG (126945470): inhibitor of nuclear factor kappa-B kinase subunit gamma [K07210]
* 126934295: tyrosine-protein kinase ZAP-70 [K07360; EC 2.7.10.2]
* LAT (126944473): linker for activation of T cells family member 1 [K07362]
* MAF (126943972): transcription factor Maf [K09035]
* RUNX3 (126956789): runt-related transcription factor 3 [K09279]
* TBX21 (126938458): T-box protein 21 [K10166]
* 126958307: T cell receptor alpha chain V region [K10784]
* 126951109: T-cell receptor beta chain V region [K10785]
* JAK1 (126935739): Janus kinase 1 [K11217; EC 2.7.10.2]
* JAK3 (126942179): Janus kinase 3 [K11218; EC 2.7.10.2]
* TYK2 (126942474): non-receptor tyrosine-protein kinase TYK2 [K11219; EC 2.7.10.2]
* STAT1 (126932637): signal transducer and activator of transcription 1 [K11220]
* STAT4 (126932635): signal transducer and activator of transcription 4 isoform X1 [K11222]
* 126938428: signal transducer and activator of transcription 5A [K11223]
* STAT5B (126938430): signal transducer and activator of transcription 5B [K11224]
* STAT6 (126930369): signal transducer and activator of transcription 6 [K11225]
* NFATC2 (126964374): nuclear factor of activated T-cells, cytoplasmic 2 [K17332]
* NFATC3 (126944052): nuclear factor of activated T-cells, cytoplasmic 3 [K17333]
* GATA3 (126962932): GATA-binding protein 3 [K17895]
* PRKCQ (126962914): novel protein kinase C theta type [K18052; EC 2.7.11.13]
* NOTCH2 (126931272): neurogenic locus notch homolog protein 2 isoform X1 [K20994]
* NOTCH3 (126942169): neurogenic locus notch homolog protein 3 [K20995]
* JAG2 (126958623): protein jagged-2 isoform X1 [K21635]

This pathway is Th1 and Th2 cell differentiation - Macaca thibetana thibetana (Pere David's macaque).
KEGG pathway mthb04658
Class: Organismal Systems > Immune system
